A KEGG organism pathway
Organism: Pituophis catenifer annectens (San Diego gophersnake) (Eukaryotes > Animals > Reptiles > Squamata)
Derived from the reference map by orthology, which does not show that the pathway is active here.

[Reaction sequence 1]
Step 1: Propanoyl-CoA => (S)-Methylmalonyl-CoA. ATP + Propanoyl-CoA + HCO3- <=> ADP + Orthophosphate + (S)-Methylmalonyl-CoA (R01859, EC 6.4.1.3). Catalysed by propionyl-CoA carboxylase alpha subunit: PCCA (139316293); propionyl-CoA carboxylase beta subunit: PCCB (139318048).
Step 2: (S)-Methylmalonyl-CoA => (R)-Methylmalonyl-CoA. (R)-Methylmalonyl-CoA <=> (S)-Methylmalonyl-CoA (R02765, EC 5.1.99.1). Catalysed by methylmalonyl-CoA/ethylmalonyl-CoA epimerase: MCEE (139324002).
Step 3: (R)-Methylmalonyl-CoA <=> Succinyl-CoA (R00833, EC 5.4.99.2). Catalysed by methylmalonyl-CoA mutase: MMUT (139309048).

[Reaction sequence 2 (genes listed for only part of it)]
Step 1: D-Ribulose 1,5-bisphosphate => 2-Phosphoglycolate + 3-Phospho-D-glycerate. Reaction R03140. No gene is listed for this step.
Step 2: 2-Phosphoglycolate => Glycolate. 2-Phosphoglycolate + H2O <=> Glycolate + Orthophosphate (R01334, EC 3.1.3.18). Catalysed by phosphoglycolate phosphatase: PGP (139325088).
Step 3: Glycolate + Oxygen <=> Glyoxylate + Hydrogen peroxide (R00475, EC 1.1.3.15). Catalysed by (S)-2-hydroxy-acid oxidase: HAO2 (139311013), HAO1 (139326132).
Step 4: Hydrogen peroxide => Oxygen. 2 Hydrogen peroxide <=> Oxygen + 2 H2O (R00009, EC 1.11.1.6). Catalysed by catalase: 139307849, CAT (139311222).
Step 5: From the product of step 3: Glyoxylate + L-Glutamate => 2-Oxoglutarate + Glycine. Glycine + 2-Oxoglutarate <=> Glyoxylate + L-Glutamate (R00372, EC 2.6.1.44). Catalysed by alanine-glyoxylate transaminase / (R)-3-amino-2-methylpropionate-pyruvate transaminase: AGXT2 (139311501); alanine-glyoxylate transaminase / serine-glyoxylate transaminase / serine-pyruvate transaminase: AGXT (139318418).
* Alternative to step 5: Glyoxylate => Glycine. L-Alanine + Glyoxylate <=> Pyruvate + Glycine (R00369, EC 2.6.1.44). Catalysed by alanine-glyoxylate transaminase / (R)-3-amino-2-methylpropionate-pyruvate transaminase: AGXT2; alanine-glyoxylate transaminase / serine-glyoxylate transaminase / serine-pyruvate transaminase: AGXT.
Step 6: Glycine => L-Serine. 5,10-Methylenetetrahydrofolate + Glycine + H2O <=> Tetrahydrofolate + L-Serine (R00945, EC 2.1.2.1). Catalysed by glycine hydroxymethyltransferase: SHMT2 (139312851), SHMT1 (139325341).
Step 7: L-Serine + Glyoxylate <=> Hydroxypyruvate + Glycine (R00588, EC 2.6.1.45). Catalysed by alanine-glyoxylate transaminase / serine-glyoxylate transaminase / serine-pyruvate transaminase: AGXT.
Step 8: Hydroxypyruvate => D-Glycerate. D-Glycerate + NAD+ <=> Hydroxypyruvate + NADH + H+ (R01388, EC 1.1.1.81). Catalysed by glyoxylate/hydroxypyruvate reductase: GRHPR (139311095). Alternatively: D-Glycerate + NADP+ <=> Hydroxypyruvate + NADPH + H+ (R01392, EC 1.1.1.79, 1.1.1.81). Catalysed by glyoxylate/hydroxypyruvate reductase: GRHPR.
Step 9: D-Glycerate => 3-Phospho-D-glycerate. Reaction R01514. No gene is listed for this step.
Step 10: From the product of step 7: Glycine => Ammonia. Glycine + Tetrahydrofolate + NAD+ <=> 5,10-Methylenetetrahydrofolate + Ammonia + CO2 + NADH + H+ (R01221, EC 1.4.1.27). Catalysed by glycine cleavage system P protein (glycine dehydrogenase): GLDC (139313172); dihydrolipoyl dehydrogenase: DLD (139319124); glycine cleavage system T protein (aminomethyltransferase): AMT (139312380); glycine cleavage system H protein: GCSH (139323590).

[Reaction sequence 3 (genes listed for only part of it)]
Step 1: Acetyl-CoA + Oxaloacetate <=> Citrate. Citrate + CoA <=> Acetyl-CoA + H2O + Oxaloacetate (R00351, EC 2.3.3.1). Catalysed by citrate synthase: CS (139312773).
Step 2: Citrate <=> cis-Aconitate. Citrate <=> cis-Aconitate + H2O (R01325, EC 4.2.1.3). Catalysed by aconitate hydratase: ACO1 (139313161), ACO2 (139319054).
Step 3: cis-Aconitate <=> Isocitrate. Isocitrate <=> cis-Aconitate + H2O (R01900, EC 4.2.1.3). Catalysed by aconitate hydratase: ACO1, ACO2.
Step 4: Isocitrate => Glyoxylate. Reaction R00479. No gene is listed for this step.
Step 5: Acetyl-CoA + Glyoxylate => (S)-Malate. Reaction R00472 or R00473 then R10612. No gene is listed for this step.
Step 6: (S)-Malate <=> Oxaloacetate. (S)-Malate + NAD+ <=> Oxaloacetate + NADH + H+ (R00342, EC 1.1.1.37). Catalysed by malate dehydrogenase: MDH1 (139309025); malate dehydrogenase: MDH2 (139308519).

[Further reactions]
* Acetyl-CoA => Acetoacetyl-CoA. 2 Acetyl-CoA <=> CoA + Acetoacetyl-CoA (R00238, EC 2.3.1.9). Catalysed by acetyl-CoA C-acetyltransferase: ACAT2 (139308781), 139308782, ACAT1 (139316254).
* (2S)-Ethylmalonyl-CoA <=> (2R)-Ethylmalonyl-CoA (R09979, EC 5.1.99.1). Catalysed by methylmalonyl-CoA/ethylmalonyl-CoA epimerase: MCEE.
* Glycolate <=> Glyoxylate. Glycolate + NADP+ <=> Glyoxylate + NADPH + H+ (R00465, EC 1.1.1.79). Catalysed by glyoxylate/hydroxypyruvate reductase: GRHPR.
* L-Glutamate => L-Glutamine. ATP + L-Glutamate + Ammonia <=> ADP + Orthophosphate + L-Glutamine (R00253, EC 6.3.1.2). Catalysed by glutamine synthetase: GLUL (139314931), 139326753.
* Hydroxypyruvate <=> 2-Hydroxy-3-oxopropanoate (R01394, EC 5.3.1.22). Catalysed by hydroxypyruvate isomerase: HYI (139315274).
* D-Glycerate => 2-Phospho-D-glycerate. D-Glycerate + ATP <=> 2-Phospho-D-glycerate + ADP (R08572, EC 2.7.1.165). Catalysed by glycerate 2-kinase: GLYCTK (139312342).
* Acetate => Acetyl-CoA. ATP + Acetate + CoA <=> AMP + Diphosphate + Acetyl-CoA (R00235, EC 6.2.1.1). Catalysed by acetyl-CoA synthetase: 139314832, ACSS2 (139315403), ACSS1 (139319776).
* 4-Hydroxy-2-oxoglutarate <=> Pyruvate + Glyoxylate (R00470, EC 4.1.3.16). Catalysed by 4-hydroxy-2-oxoglutarate aldolase: HOGA1 (139318350).
* N-Formylderivatives => Formate. L-Formylkynurenine + H2O <=> Formate + L-Kynurenine (R01959, EC 3.5.1.9). Catalysed by arylformamidase: AFMID (139310516).

This pathway is Glyoxylate and dicarboxylate metabolism - Pituophis catenifer annectens (San Diego gophersnake).
KEGG pathway pcae00630
Class: Metabolism > Carbohydrate metabolism

[Modules complete in this genome]
* Propanoyl-CoA metabolism, propanoyl-CoA => succinyl-CoA (M00741)
* Glycine cleavage system (M00621)
